MapMan bin: Protein homeostasis > ubiquitin-proteasome system > ubiquitin-fold protein conjugation > ubiquitin conjugation (ubiquitylation) > ubiquitin-fold protein (UBQ)
Species: Schrenkiella parvula
Database: MapMan bin assignment (PLAZA 5.0)
Identifier: 19.2.2.1.1
Parent bin: Protein homeostasis > ubiquitin-proteasome system > ubiquitin-fold protein conjugation > ubiquitin conjugation (ubiquitylation)

Genes assigned to this bin (1):
- Sp6g39490
